Sphingolipid metabolism - Blautia producta DSM 935
KEGG pathway bcoc00600
Organism: Blautia producta DSM 935 (Prokaryotes > Bacteria > Clostridia > Blautia)
Derived from the reference map by orthology, which does not show that the pathway is active here.
Class: Metabolism > Lipid metabolism

## Reactions
* Digalactosylceramide => Galactosylceramide. Digalactosylceramide + H2O <=> Galactosylceramide + D-Galactose (R04019, EC 3.2.1.22). Catalysed by alpha-galactosidase: melA_2 (BLCOC_01200), melA_3 (BLCOC_51530); alpha-galactosidase: BLCOC_52290.
* Lactosylceramide => Glucosylceramide. Lactosylceramide + H2O <=> Glucosylceramide + D-Galactose (R03355, EC 3.2.1.23). Catalysed by beta-galactosidase: bgaB (BLCOC_18220), cbgA (BLCOC_42470), BLCOC_47120, ebgA_2 (BLCOC_52070).
* Gangliotriaosylceramide-II3 sulfate => Lactosylceramide sulfate. Gangliotriaosylceramide-II3 sulfate + H2O <=> Lactosylceramide sulfate + N-Acetyl-D-galactosamine (R12963, EC 3.2.1.52). Catalysed by hexosaminidase: BLCOC_37450.
* Globoside => alpha-D-Galactosyl-(1->4)-beta-D-galactosyl-(1->4)-beta-D-glucosyl-(1<->1)-ceramide. alpha-D-Galactosyl-(1->4)-beta-D-galactosyl-(1->4)-beta-D-glucosyl-(1<->1)-ceramide + N-Acetyl-D-galactosamine <=> Globoside + H2O (R04184, EC 3.2.1.52). Catalysed by hexosaminidase: BLCOC_37450.
* alpha-D-Galactosyl-(1->4)-beta-D-galactosyl-(1->4)-beta-D-glucosyl-(1<->1)-ceramide => Lactosylceramide. alpha-D-Galactosyl-(1->4)-beta-D-galactosyl-(1->4)-beta-D-glucosyl-(1<->1)-ceramide + H2O <=> D-Galactose + Lactosylceramide (R03618, EC 3.2.1.22). Catalysed by alpha-galactosidase: melA_2, melA_3; alpha-galactosidase: BLCOC_52290.
* N-Acetyl-D-galactosaminyl-(N-acetylneuraminyl)-D-galactosyl-D-glucosylceramide => GM3. N-Acetyl-D-galactosaminyl-(N-acetylneuraminyl)-D-galactosyl-D-glucosylceramide + H2O <=> GM3 + N-Acetyl-D-galactosamine (R04586, EC 3.2.1.52). Catalysed by hexosaminidase: BLCOC_37450.
* GA2 => Lactosylceramide. GA2 + H2O <=> Lactosylceramide + N-Acetyl-D-galactosamine (R03492, EC 3.2.1.52). Catalysed by hexosaminidase: BLCOC_37450.
